Nucleotide metabolism > deoxynucleotides > catabolism > deoxyuridine triphosphatase (DUT)
Trifolium pratense, MapMan bin assignment (PLAZA 5.0)

Identifier: 6.3.3.2
Parent bin: Nucleotide metabolism > deoxynucleotides > catabolism

Genes assigned to this bin (2):
- TPR.G19056
- TPR.G37404
